One subsystem of EMBL GEMs Deinococcus deserti VCD115, a genome-scale metabolic model of Deinococcus deserti VCD115: 4 reactions and 7 genes.
The model file names no subsystems; reactions are grouped by the subsystem or pathway that their identifiers have in BiGG, VMH, KEGG or MetaCyc, so a group may be only a fragment of its pathway.

1. Glutamine synthetase, EC 6.3.1.2
   ATP + L-Glutamate + Ammonium => ADP + L-Glutamine + H+ + Phosphate  (cytosol)
   Genes: WP_012693299.1 or WP_012693300.1 or WP_012694883.1

2. Glutamate synthase (NADPH), EC 1.4.1.13
   2-Oxoglutarate + L-Glutamine + H+ + NADPH => 2 L-Glutamate + NADP+  (cytosol)
   Genes: WP_012694240.1 and WP_049760480.1

3. Glutamate dehydrogenase  NAD, EC 1.4.1.4
   L-Glutamate + H2O + NAD+ => 2-Oxoglutarate + H+ + NADH + Ammonium  (cytosol)
   Genes: WP_012693935.1 or WP_012693936.1

4. Glutamate dehydrogenase (NADP), EC 1.4.1.4
   L-Glutamate + H2O + NADP+ <=> 2-Oxoglutarate + H+ + NADPH + Ammonium  (cytosol)
   Genes: WP_012693936.1

Subsystem: Glutamate metabolism